L-serine biosynthesis in Reichenbachiella faecimaris

Class: Amino-acid biosynthesis. Proteins placed by automatic annotation (unreviewed entries).

Sub-pathway: L-serine from 3-phospho-D-glycerate
Step 1 of 3: phosphoglycerate dehydrogenase (EC 1.1.1.95); 2-oxoglutarate reductase (EC 1.1.1.399). Genes: SAMN04488029_0246 (A0A1W2G6D5)
  (2R)-3-phosphoglycerate + NAD(+) = 3-phosphooxypyruvate + NADH + H(+) [RHEA:12641]
  (R)-2-hydroxyglutarate + NAD(+) = 2-oxoglutarate + NADH + H(+) [RHEA:49612]
Step 2 of 3: phosphoserine transaminase (EC 2.6.1.52). Genes: SAMN04488029_0247 (A0A1W2G5F3)
  O-phospho-L-serine + 2-oxoglutarate = 3-phosphooxypyruvate + L-glutamate [RHEA:14329]
  4-(phosphooxy)-L-threonine + 2-oxoglutarate = (R)-3-hydroxy-2-oxo-4-phosphooxybutanoate + L-glutamate [RHEA:16573]
